A KEGG organism pathway
Organism: Paucilactobacillus nenjiangensis (Prokaryotes > Bacteria > Bacilli > Paucilactobacillus)
Projected from a reference pathway through KEGG orthologs, so not all of it need apply to this organism.

[Reactions]
- Acrylamide => Acrylic acid. Acrylic acid + Ammonia <=> Acrylamide + H2O (R05551, EC 3.5.1.4). Catalysed by amidase: F0161_02060.
- 2-Phenylacetamide => Phenylacetic acid. 2-Phenylacetamide + H2O <=> Phenylacetic acid + Ammonia (R02540, EC 3.5.1.4). Catalysed by amidase: F0161_02060.

This pathway is Styrene degradation - Paucilactobacillus nenjiangensis.
KEGG pathway lnn00643
Class: Metabolism > Xenobiotics biodegradation and metabolism
